Pentose phosphate pathway in Francisella halioticida DSM 23729
Subsystem of EMBL GEMs Francisella halioticida DSM 23729, a genome-scale metabolic model of Francisella halioticida DSM 23729. It holds 9 reactions and 7 genes.
The model file names no subsystems; reactions are grouped by the subsystem or pathway that their identifiers have in BiGG, VMH, KEGG or MetaCyc, so a group may be only a fragment of its pathway.

reaction | equation | compartment | EC | gene rule | PMID
2-dehydro-3-deoxy-phosphogluconate aldolase | 2-Dehydro-3-deoxy-D-gluconate 6-phosphate => Glyceraldehyde 3-phosphate + Pyruvate | cytosol | 4.1.2.55 | WP_088772399.1 | -
Transaldolase | Glyceraldehyde 3-phosphate + Sedoheptulose 7-phosphate <=> D-Erythrose 4-phosphate + D-Fructose 6-phosphate | cytosol | 2.2.1.2 | WP_088772309.1 | -
Sedoheptulose 1,7-bisphosphate D-glyceraldehyde-3-phosphate-lyase | Sedoheptulose 1,7-bisphosphate <=> Dihydroxyacetone phosphate + D-Erythrose 4-phosphate | cytosol | 4.1.2.13 | - | -
Transketolase | D-Erythrose 4-phosphate + D-Xylulose 5-phosphate <=> D-Fructose 6-phosphate + Glyceraldehyde 3-phosphate | cytosol | 2.2.1.1 | WP_088772438.1 | -
Transketolase | Alpha-D-Ribose 5-phosphate + D-Xylulose 5-phosphate <=> Glyceraldehyde 3-phosphate + Sedoheptulose 7-phosphate | cytosol | 2.2.1.1 | WP_088772438.1 | -
Glucose 6 phosphate isomerase | D-Glucose 6-phosphate <=> Beta D glucose 6 phosphate | cytosol | 5.3.1.9 | WP_088772522.1 | -
Ribose-5-phosphate isomerase | Alpha-D-Ribose 5-phosphate <=> D-Ribulose 5-phosphate | cytosol | 5.3.1.6 | WP_088772176.1 | -
Ribulose 5-phosphate 3-epimerase | D-Ribulose 5-phosphate <=> D-Xylulose 5-phosphate | cytosol | 5.1.3.1 | WP_088772150.1 | -
Sedoheptulose-bisphosphatase | H2O + Sedoheptulose 1,7-bisphosphate => Phosphate + Sedoheptulose 7-phosphate | cytosol | 3.1.3.37 | WP_088771847.1 | -

Genes: WP_088772399.1, WP_088772522.1, WP_088772150.1, WP_088772176.1, WP_088771847.1, WP_088772309.1, WP_088772438.1